Organism: Brassica rapa
Source: MapMan bin assignment (PLAZA 5.0)

H3K9 (2):
BraA06t23815Z, BraA09t41899Z

H3K36 (7):
BraA02t05144Z, BraA03t09915Z, BraA03t11687Z, BraA04t17122Z, BraA05t19433Z, BraA10t44579Z, BraA10t45002Z

MapMan bin: Chromatin organisation > post-translational histone modification > histone lysine methylation > histone methylation reader activities
Identifier: 12.3.3.9
Parent bin: Chromatin organisation > post-translational histone modification > histone lysine methylation
Child terms with annotated genes: Chromatin organisation > post-translational histone modification > histone lysine methylation > histone methylation reader activities > histone H3K9 methylation reader (AGDP1) (2); Chromatin organisation > post-translational histone modification > histone lysine methylation > histone methylation reader activities > histone H3K36 methylation reader (EML) (7)
